Adenosylcobalamin biosynthesis in Pseudovibrio axinellae

Class: Cofactor biosynthesis. Proteins placed by automatic annotation (unreviewed entries).

Sub-pathway: cob(II)yrinate a,c-diamide from precorrin-2 (aerobic route)
Step 9 of 10: hydrogenobyrinic acid a,c-diamide synthase (glutamine-hydrolyzing) (EC 6.3.5.9). Genes: cobB (PsAD2_02018, A0A165YVC7)
  hydrogenobyrinate + 2 L-glutamine + 2 ATP + 2 H2O = hydrogenobyrinate a,c-diamide + 2 L-glutamate + 2 ADP + 2 phosphate + 2 H(+) [RHEA:12544]

Sub-pathway: cob(II)yrinate a,c-diamide from sirohydrochlorin (anaerobic route)
Step 6 of 10: cobalt-precorrin-5B (C(1))-methyltransferase (EC 2.1.1.195). Genes: cbiD (PsAD2_02016, A0A165YV92)
  Co-precorrin-5B + S-adenosyl-L-methionine = Co-precorrin-6A + S-adenosyl-L-homocysteine [RHEA:26285]

Sub-pathway: adenosylcobalamin from cob(II)yrinate a,c-diamide
Step 2 of 7: corrinoid adenosyltransferase (EC 2.5.1.17). Genes: cobO (PsAD2_00230, A0A166B159)
  2 cob(II)yrinate a,c diamide + reduced [electron-transfer flavoprotein] + 2 ATP = 2 adenosylcob(III)yrinate a,c-diamide + 2 triphosphate + oxidized [electron-transfer flavoprotein] + 3 H(+) [RHEA:11528]
  2 cob(II)alamin + reduced [electron-transfer flavoprotein] + 2 ATP = 2 adenosylcob(III)alamin + 2 triphosphate + oxidized [electron-transfer flavoprotein] + 3 H(+) [RHEA:28671]
Step 2 of 7: corrinoid adenosyltransferase (EC 2.5.1.17). Genes: PsAD2_01604 (A0A165ZPF8)
  2 cob(II)alamin + reduced [electron-transfer flavoprotein] + 2 ATP = 2 adenosylcob(III)alamin + 2 triphosphate + oxidized [electron-transfer flavoprotein] + 3 H(+) [RHEA:28671]
  2 cob(II)yrinate a,c diamide + reduced [electron-transfer flavoprotein] + 2 ATP = 2 adenosylcob(III)yrinate a,c-diamide + 2 triphosphate + oxidized [electron-transfer flavoprotein] + 3 H(+) [RHEA:11528]
Step 5 of 7: adenosylcobinamide-phosphate guanylyltransferase (EC 2.7.7.62); adenosylcobinamide kinase (EC 2.7.1.156). Genes: cobP (PsAD2_00227, A0A166B112)
  adenosylcob(III)inamide phosphate + GTP + H(+) = adenosylcob(III)inamide-GDP + diphosphate [RHEA:22712]
  adenosylcob(III)inamide + GTP = adenosylcob(III)inamide phosphate + GDP + H(+) [RHEA:15765]
  adenosylcob(III)inamide + ATP = adenosylcob(III)inamide phosphate + ADP + H(+) [RHEA:15769]
Step 7 of 7: adenosylcobinamide-GDP ribazoletransferase (EC 2.7.8.26). Genes: cobS_1 (PsAD2_01058, A0A166AH88)
  alpha-ribazole 5'-phosphate + adenosylcob(III)inamide-GDP = adenosylcob(III)alamin 5'-phosphate + GMP + H(+) [RHEA:23560]
  alpha-ribazole + adenosylcob(III)inamide-GDP = adenosylcob(III)alamin + GMP + H(+) [RHEA:16049]

Not placed at a step:
Member: threonine-phosphate decarboxylase (EC 4.1.1.81). Genes: cobD (PsAD2_00233, A0A166B191)
  O-phospho-L-threonine + H(+) = (R)-1-aminopropan-2-yl phosphate + CO2 [RHEA:11492]
Other members. Genes: cobQ (PsAD2_00231, A0A161VCA9), cobK (PsAD2_02015, A0A165YV74), cobM (PsAD2_02019, A0A165YVD5), cobJ (PsAD2_02020, A0A165YVE4), cobI (PsAD2_02021, A0A165YVF4), cobL (PsAD2_02022, A0A165YVH0), cobH (PsAD2_02023, A0A165YVI1), cbiB (PsAD2_00232, A0A166B177)
